A KEGG organism pathway
Organism: Panthera pardus (leopard) (Eukaryotes > Animals > Mammals > Carnivora)
The steps and any description are KEGG's general ones. This genome's genes are matched to them by orthology.

[Genes]
- POLD2 (109267913): DNA polymerase delta subunit 2 [K02328]
- 109249679: single-strand DNA-binding protein [K03111]
- SSBP1 (109269126): single-stranded DNA-binding protein, mitochondrial isoform X1 [K03111]
- POLD3 (109267190): DNA polymerase delta subunit 3 isoform X1 [K03504]
- POLD4 (109246836): DNA polymerase delta subunit 4 [K03505]
- PCNA (109274742): proliferating cell nuclear antigen [K04802]
- RPA1 (109255140): replication protein A 70 kDa DNA-binding subunit [K07466]
- MLH1 (109248723): DNA mismatch repair protein MLH1 [K08734]
- MSH2 (109247022): DNA mismatch repair protein MSH2 [K08735]
- MSH3 (109274919): DNA mismatch repair protein MSH3 [K08736]
- MSH6 (109247090): DNA mismatch repair protein MSH6 [K08737]
- MLH3 (109253848): DNA mismatch repair protein MLH3 [K08739]
- RPA2 (109256815): replication protein A 32 kDa subunit [K10739]
- RPA3 (109263738): replication protein A 14 kDa subunit [K10740]
- EXO1 (109251427): exonuclease 1 [K10746; EC 3.1.-.-]
- LIG1 (109252882): LOW QUALITY PROTEIN: DNA ligase 1 [K10747; EC 6.5.1.1, 6.5.1.6, 6.5.1.7]
- RFC1 (109246180): replication factor C subunit 1 [K10754]
- RFC2 (109250616): replication factor C subunit 2 [K10755]
- RFC4 (109275276): replication factor C subunit 4 isoform X1 [K10755]
- RFC3 (109266053): replication factor C subunit 3 isoform X1 [K10756]
- RFC5 (109277567): replication factor C subunit 5 [K10756]
- PMS2 (109251199): DNA mismatch repair protein PMS2 [K10858]

This pathway is Mismatch repair - Panthera pardus (leopard).
KEGG pathway ppad03430
Class: Genetic Information Processing > Replication and repair
